Organism: Paroceanicella profunda D4M1, genome GCF_005887635.2 (Alphaproteobacteria); 4 of 4 orthologous groups of one pathway present.

- SerA, Phosphoglycerate dehydrogenase (COG0111; EC 1.1.1.95): FDP22_RS01285 (WP_205910828.1, 319 aa), FDP22_RS02090 (WP_138576653.1, 310 aa), FDP22_RS04840 (WP_138575565.1, 316 aa), FDP22_RS07945 (WP_138572231.1, 319 aa), FDP22_RS14150 (WP_138574635.1, 530 aa), FDP22_RS17030 (WP_138576027.1, 306 aa), FDP22_RS21470 (WP_138576223.1, 318 aa), FDP22_RS22080 (WP_138577062.1, 322 aa), FDP22_RS22115 (WP_138577048.1, 310 aa)
  (2R)-3-phosphoglycerate + NAD(+) = 3-phosphooxypyruvate + NADH + H(+)
- SerC, Phosphoserine aminotransferase (COG1932; EC 2.6.1.52): FDP22_RS14145 (WP_138574633.1, 390 aa)
  (1) O-phospho-L-serine + 2-oxoglutarate = 3-phosphooxypyruvate + L-glutamate. (2) 4-(phosphooxy)-L-threonine + 2-oxoglutarate = (R)-3-hydroxy-2-oxo-4-phosphooxybutanoate + L-glutamate
- SerB, Phosphoserine phosphatase (COG0560; EC 3.1.3.3): FDP22_RS00495 (WP_138577319.1, 324 aa), FDP22_RS02185 (WP_138576617.1, 282 aa)
  (1) O-phospho-L-serine + H2O = L-serine + phosphate. (2) O-phospho-D-serine + H2O = D-serine + phosphate
- GlyA, Glycine/serine hydroxymethyltransferase (COG0112; EC 2.1.2.1): FDP22_RS02140 (WP_239031846.1, 447 aa), FDP22_RS10745 (WP_138572817.1, 431 aa)
  (6R)-5,10-methylene-5,6,7,8-tetrahydrofolate + glycine + H2O = (6S)-5,6,7,8-tetrahydrofolate + L-serine

Pathway or system: Serine biosynthesis.
